Coenzyme metabolism > chlorophyll metabolism > chlorophyll catabolism > PAO-phyllobilin pathway > pheophorbide a oxygenase (PAO)
Lactuca sativa, MapMan bin assignment (PLAZA 5.0)

Identifier: 7.13.2.5.3
Parent bin: Coenzyme metabolism > chlorophyll metabolism > chlorophyll catabolism > PAO-phyllobilin pathway

Genes assigned to this bin (1):
- Lsat_1_v5_gn_1_64901
